Valine, leucine and isoleucine biosynthesis - Candidatus Blochmannia vicinus (nom. nud.)
KEGG pathway bvx00290
Organism: Candidatus Blochmannia vicinus (nom. nud.) (Prokaryotes > Bacteria > Enterobacteria > Blochmanniella)
Derived from the reference map by orthology, which does not show that the pathway is active here.
Class: Metabolism > Amino acid metabolism

Valine/isoleucine biosynthesis, pyruvate => valine / 2-oxobutanoate => isoleucine (module M00019, complete in this genome)
1. Pyruvate => (S)-2-Acetolactate. (S)-2-Acetolactate + CO2 <=> 2 Pyruvate (R00226, EC 2.2.1.6). Catalysed by acetolactate synthase I/II/III large subunit: ilvG (M9408_01340); acetolactate synthase II small subunit: ilvM (M9408_01335).
2. (S)-2-Acetolactate <=> 3-Hydroxy-3-methyl-2-oxobutanoic acid (R05071, EC 1.1.1.86). Catalysed by ketol-acid reductoisomerase: ilvC (M9408_01315).
3. 3-Hydroxy-3-methyl-2-oxobutanoic acid <=> (R)-2,3-Dihydroxy-3-methylbutanoate. (R)-2,3-Dihydroxy-3-methylbutanoate + NADP+ <=> 3-Hydroxy-3-methyl-2-oxobutanoic acid + NADPH + H+ (R04440, EC 1.1.1.86). Catalysed by ketol-acid reductoisomerase: ilvC.
* Alternative to steps 2-3: (S)-2-Acetolactate => (R)-2,3-Dihydroxy-3-methylbutanoate. (R)-2,3-Dihydroxy-3-methylbutanoate + NADP+ <=> (S)-2-Acetolactate + NADPH + H+ (R04439, EC 1.1.1.86). Catalysed by ketol-acid reductoisomerase: ilvC.
4. (R)-2,3-Dihydroxy-3-methylbutanoate => 3-Methyl-2-oxobutanoic acid. (R)-2,3-Dihydroxy-3-methylbutanoate <=> 3-Methyl-2-oxobutanoic acid + H2O (R04441, EC 4.2.1.9). Catalysed by dihydroxy-acid dehydratase: ilvD (M9408_01325).
5. 3-Methyl-2-oxobutanoic acid => L-Valine. L-Valine + 2-Oxoglutarate <=> 3-Methyl-2-oxobutanoic acid + L-Glutamate (R01214, EC 2.6.1.42). Catalysed by branched-chain amino acid aminotransferase: M9408_01330.
6. New starting compound: 2-Oxobutanoate => (S)-2-Aceto-2-hydroxybutanoate. Pyruvate + 2-Oxobutanoate <=> (S)-2-Aceto-2-hydroxybutanoate + CO2 (R08648, EC 2.2.1.6). Catalysed by acetolactate synthase I/II/III large subunit: ilvG; acetolactate synthase II small subunit: ilvM.
7. (S)-2-Aceto-2-hydroxybutanoate <=> (R)-3-Hydroxy-3-methyl-2-oxopentanoate (R05069, EC 1.1.1.86). Catalysed by ketol-acid reductoisomerase: ilvC.
8. (R)-3-Hydroxy-3-methyl-2-oxopentanoate <=> (R)-2,3-Dihydroxy-3-methylpentanoate. (R)-2,3-Dihydroxy-3-methylpentanoate + NADP+ <=> (R)-3-Hydroxy-3-methyl-2-oxopentanoate + NADPH + H+ (R05068, EC 1.1.1.86). Catalysed by ketol-acid reductoisomerase: ilvC.
9. (R)-2,3-Dihydroxy-3-methylpentanoate => (S)-3-Methyl-2-oxopentanoic acid. (R)-2,3-Dihydroxy-3-methylpentanoate <=> (S)-3-Methyl-2-oxopentanoic acid + H2O (R05070, EC 4.2.1.9). Catalysed by dihydroxy-acid dehydratase: ilvD.
10. (S)-3-Methyl-2-oxopentanoic acid => L-Isoleucine. L-Isoleucine + 2-Oxoglutarate <=> (S)-3-Methyl-2-oxopentanoic acid + L-Glutamate (R02199, EC 2.6.1.42). Catalysed by branched-chain amino acid aminotransferase: M9408_01330.

Leucine biosynthesis, 2-oxoisovalerate => 2-oxoisocaproate (module M00432, complete in this genome)
1. 3-Methyl-2-oxobutanoic acid + Acetyl-CoA => alpha-Isopropylmalate. alpha-Isopropylmalate + CoA <=> Acetyl-CoA + 3-Methyl-2-oxobutanoic acid + H2O (R01213, EC 2.3.3.13). Catalysed by 2-isopropylmalate synthase: leuA (M9408_02245).
2. alpha-Isopropylmalate <=> (2R,3S)-3-Isopropylmalate. alpha-Isopropylmalate <=> 2-Isopropylmaleate + H2O (R03968, EC 4.2.1.33). Catalysed by 3-isopropylmalate/(R)-2-methylmalate dehydratase large subunit: leuC (M9408_02235); 3-isopropylmalate/(R)-2-methylmalate dehydratase small subunit: leuD (M9408_02230). Then: (2R,3S)-3-Isopropylmalate <=> 2-Isopropylmaleate + H2O (R04001, EC 4.2.1.33). Catalysed by 3-isopropylmalate/(R)-2-methylmalate dehydratase large subunit: leuC; 3-isopropylmalate/(R)-2-methylmalate dehydratase small subunit: leuD.
3. (2R,3S)-3-Isopropylmalate => 4-Methyl-2-oxopentanoate. (2R,3S)-3-Isopropylmalate + NAD+ <=> (2S)-2-Isopropyl-3-oxosuccinate + NADH + H+ (R04426, EC 1.1.1.85). Catalysed by 3-isopropylmalate dehydrogenase: leuB (M9408_02240). Then: 4-Methyl-2-oxopentanoate + CO2 <=> (2S)-2-Isopropyl-3-oxosuccinate (R01652). Non-enzymatic.

Isoleucine biosynthesis, pyruvate => 2-oxobutanoate (module M00535, partly present)
1. Pyruvate => (R)-2-Methylmalate. Reaction R07399. No gene is listed for this step.
2. (R)-2-Methylmalate => 2-Methylmaleate. (R)-2-Methylmalate <=> 2-Methylmaleate + H2O (R03896, EC 4.2.1.35). Catalysed by 3-isopropylmalate/(R)-2-methylmalate dehydratase large subunit: leuC; 3-isopropylmalate/(R)-2-methylmalate dehydratase small subunit: leuD.
3. 2-Methylmaleate => D-erythro-3-Methylmalate. 2-Methylmaleate + H2O <=> D-erythro-3-Methylmalate (R03898, EC 4.2.1.35). Catalysed by 3-isopropylmalate/(R)-2-methylmalate dehydratase large subunit: leuC; 3-isopropylmalate/(R)-2-methylmalate dehydratase small subunit: leuD.
4. D-erythro-3-Methylmalate => 2-Oxobutanoate. 2-Oxobutanoate + CO2 + NADH + H+ <=> D-erythro-3-Methylmalate + NAD+ (R00994, EC 1.1.1.85). Catalysed by 3-isopropylmalate dehydrogenase: leuB.

Further reactions
* L-Threonine => 2-Oxobutanoate. L-Threonine <=> 2-Oxobutanoate + Ammonia (R00996, EC 4.3.1.19). Catalysed by threonine dehydratase: ilvA (M9408_01320).
* L-Leucine <=> 4-Methyl-2-oxopentanoate. L-Leucine + 2-Oxoglutarate <=> 4-Methyl-2-oxopentanoate + L-Glutamate (R01090, EC 2.6.1.42). Catalysed by branched-chain amino acid aminotransferase: M9408_01330.

Compounds on the reference map, across all species
Pyruvate; Acetyl-CoA; 2-Oxobutanoate; L-Leucine; 3-Methyl-2-oxobutanoic acid; L-Valine; L-Threonine; 4-Methyl-2-oxopentanoate; L-Isoleucine; (S)-3-Methyl-2-oxopentanoic acid; 2-Methylmaleate; alpha-Isopropylmalate; (R)-2-Methylmalate; 2-Isopropylmaleate; 3-Hydroxy-3-methyl-2-oxobutanoic acid; (2S)-2-Isopropyl-3-oxosuccinate; (R)-2,3-Dihydroxy-3-methylbutanoate; (2R,3S)-3-Isopropylmalate; (S)-2-Aceto-2-hydroxybutanoate; (R)-2,3-Dihydroxy-3-methylpentanoate; (S)-2-Acetolactate; D-erythro-3-Methylmalate; (R)-3-Hydroxy-3-methyl-2-oxopentanoate

Modules complete in this genome
* Valine/isoleucine biosynthesis, pyruvate => valine / 2-oxobutanoate => isoleucine (M00019)
* Isoleucine biosynthesis, threonine => 2-oxobutanoate => isoleucine (M00570)
* Leucine biosynthesis, 2-oxoisovalerate => 2-oxoisocaproate (M00432)

Related pathways
* Glycine, serine and threonine metabolism; Valine, leucine and isoleucine degradation; Pyruvate metabolism
